Organism: Paenibacillus naphthalenovorans. Proteins placed by automatic annotation (unreviewed entries).

Sub-pathway: FAD from FMN
Step 1 of 1: FAD synthase (EC 2.7.7.2); riboflavin kinase (EC 2.7.1.26). Genes: IJ22_13070 (A0A0U2VDT0)
  FMN + ATP + H(+) = FAD + diphosphate [RHEA:17237]
  riboflavin + ATP = FMN + ADP + H(+) [RHEA:14357]

Pathway: FAD biosynthesis (cofactor biosynthesis) in Paenibacillus naphthalenovorans.
